Polyketide sugar unit biosynthesis - Zhongshania aliphaticivorans
KEGG pathway zal00523
Organism: Zhongshania aliphaticivorans (Prokaryotes > Bacteria > other Gammaproteobacteria > Zhongshania)
Genes are placed on KEGG's reference pathway by orthology. The organism may not use every step.
Only part of this genome's gene assignments is listed here.
Class: Metabolism > Metabolism of terpenoids and polyketides

[dTDP-L-Rha biosynthesis, Glc-1P => dTDP-L-Rha (module M00793, complete in this genome)]
1. D-Glucose 1-phosphate => dTDP-glucose. dTTP + D-Glucose 1-phosphate <=> Diphosphate + dTDP-glucose (R02328, EC 2.7.7.24). Catalysed by glucose-1-phosphate thymidylyltransferase: AZF00_01110, AZF00_02400.
2. dTDP-glucose => dTDP-4-oxo-6-deoxy-D-glucose. dTDP-glucose <=> dTDP-4-oxo-6-deoxy-D-glucose + H2O (R06513, EC 4.2.1.46). Catalysed by dTDP-glucose 4,6-dehydratase: AZF00_01100, AZF00_02395.
3. dTDP-4-oxo-6-deoxy-D-glucose <=> dTDP-4-dehydro-beta-L-rhamnose (R06514, EC 5.1.3.13). Catalysed by dTDP-4-dehydrorhamnose 3,5-epimerase: AZF00_01125, AZF00_02405.
4. dTDP-4-dehydro-beta-L-rhamnose => dTDP-L-rhamnose. dTDP-L-rhamnose + NADP+ <=> dTDP-4-dehydro-beta-L-rhamnose + NADPH + H+ (R02777, EC 1.1.1.133). Catalysed by dTDP-4-dehydrorhamnose reductase: AZF00_01130, AZF00_02285, AZF00_02410.

[Modules complete in this genome]
* dTDP-L-Rha biosynthesis, Glc-1P => dTDP-L-Rha (M00793)
